GDP-L-fucose biosynthesis I (from GDP-D-mannose)

Organism: Oryza officinalis
Source: Plant Reactome R-OOF-1119620

Inferred computationally, by protein orthology, from the curated rice pathway; names of forms and residue numbers follow that pathway's proteins.

Parent pathway: Carbohydrate metabolism

Steps in order:

Step 1. GDP-mannose 4,6-dehydratase
Equation: GDP-Man [cytosol] -> H2O [cytosol] + GDP-4-dehydro-6-deoxy-D-mannose [cytoplasm]
Catalyst: GDP-mannose 4,6-dehydratase [Golgi membrane], GDP-mannose 4,6-dehydratase activity (EC 4.2.1.47)
Where:
  GDP-Man = GDP-alpha-D-mannose(2-)
  GDP-4-dehydro-6-deoxy-D-mannose = GDP-4-dehydro-6-deoxy-alpha-D-mannose
  GDP-mannose 4,6-dehydratase = any of OfLcomp44300_c0_seq1, OfLcomp5194_c0_seq2, Homologues of GDP-mannose 4,6 dehydratase 2 (LOC_OS06G04620.1), Homologues of NAD dependent epimerase/dehydratase family domain containing protein (LOC_OS03G16980.1), Homologues of dihydroflavonol-4-reductase (LOC_OS03G08624.1)
  Homologues of GDP-mannose 4,6 dehydratase 2 (LOC_OS06G04620.1) = any of OfLcomp17357_c0_seq1, OfLcomp126970_c0_seq1
  Homologues of NAD dependent epimerase/dehydratase family domain containing protein (LOC_OS03G16980.1) = any of OfLcomp4086_c0_seq2, OfLcomp105632_c0_seq2, OfLcomp105632_c0_seq1, OfLcomp3615_c0_seq1, OfLcomp1193_c0_seq1, OfLcomp8427_c0_seq1
  Homologues of dihydroflavonol-4-reductase (LOC_OS03G08624.1) = any of OfLcomp238697_c0_seq1, OfLcomp10980_c0_seq1
Followed by: step 2

Step 2. GDP-L-fucose synthase
Equation: NADPH [cytosol] + GDP-4-dehydro-6-deoxy-D-mannose [cytoplasm] -> NADP+ [cytosol] + GDP-Fuc [cytosol]
Catalyst: OfLcomp8177_c0_seq1 [cytosol], GDP-L-fucose synthase activity (EC 1.1.1.271)
Where:
  GDP-Fuc = GDP-L-fucose

Members (13): OfLcomp105632_c0_seq1, OfLcomp105632_c0_seq2, OfLcomp10980_c0_seq1, OfLcomp1193_c0_seq1, OfLcomp126970_c0_seq1, OfLcomp17357_c0_seq1, OfLcomp238697_c0_seq1, OfLcomp3615_c0_seq1, OfLcomp4086_c0_seq2, OfLcomp44300_c0_seq1, OfLcomp5194_c0_seq2, OfLcomp8177_c0_seq1, OfLcomp8427_c0_seq1